Target: HACD2
Organism: Homo sapiens
Evidence: text mining, prediction, high-throughput screens or automatic expansion of pathway diagrams; not curated as such by hand
Identifier: Q6Y1H2
Protein name: Very-long-chain (3R)-3-hydroxyacyl-CoA dehydratase 2

Text-mined or predicted regulation:
Transcription factors without a cited paper, each regulates transcription of HACD2: CEBPA, CTCF [ARACNe-GTEx, PAZAR, DoRothEA confidence D]; E2F1, ETS1, FOXA1, HNF4A, PRDM14, RUNX1, SPI1, STAT1, TFAP2C [PAZAR, DoRothEA confidence D]